Pathway: Glycine, serine and threonine metabolism - Astur gentilis (Northern goshawk)
KEGG pathway agen00260
Organism: Astur gentilis (Northern goshawk) (Eukaryotes > Animals > Birds > Accipitriformes)
The steps and any description are KEGG's general ones. This genome's genes are matched to them by orthology.
Only part of this genome's gene assignments is listed here.
Class: Metabolism > Amino acid metabolism

Serine is derived from 3-phospho-D-glycerate, an intermediate of glycolysis, and glycine is derived from serine. Threonine is an essential amino acid, which animals cannot synthesize. In bacteria and plants, threonine is derived from aspartate.

Serine biosynthesis, glycerate-3P => serine (module M00020, complete in this genome):
1) 3-Phospho-D-glycerate <=> 3-Phosphonooxypyruvate. 3-Phospho-D-glycerate + NAD+ <=> 3-Phosphonooxypyruvate + NADH + H+ (R01513, EC 1.1.1.95). Catalysed by D-3-phosphoglycerate dehydrogenase / 2-oxoglutarate reductase: PHGDH (126042211).
2) 3-Phosphonooxypyruvate <=> O-Phospho-L-serine. O-Phospho-L-serine + 2-Oxoglutarate <=> 3-Phosphonooxypyruvate + L-Glutamate (R04173, EC 2.6.1.52). Catalysed by phosphoserine aminotransferase: PSAT1 (126035764).
3) O-Phospho-L-serine => L-Serine. O-Phospho-L-serine + H2O <=> L-Serine + Orthophosphate (R00582, EC 3.1.3.3). Catalysed by phosphoserine phosphatase: PSPH (126039842).

Betaine biosynthesis, choline => betaine (module M00555, complete in this genome):
1) Choline => Betaine aldehyde. Choline + Acceptor <=> Betaine aldehyde + Reduced acceptor (R01025, EC 1.1.99.1). Catalysed by choline dehydrogenase: CHDH (126049841).
2) Betaine aldehyde => Betaine. Betaine aldehyde + NAD+ + H2O <=> Betaine + NADH + 2 H+ (R02565, EC 1.2.1.8). Catalysed by aldehyde dehydrogenase family 7 member A1: ALDH7A1 (126035839). Alternatively: Betaine aldehyde + NADP+ + H2O <=> Betaine + NADPH + 2 H+ (R02566, EC 1.2.1.8). Catalysed by aldehyde dehydrogenase family 7 member A1: ALDH7A1.

Glycine cleavage system (module M00621, complete in this genome):
1) Glycine + Lipoylprotein <=> [Protein]-S8-aminomethyldihydrolipoyllysine + CO2 (R03425, EC 1.4.4.2). Catalysed by glycine cleavage system P protein (glycine dehydrogenase): GLDC (126035794).
2) [Protein]-S8-aminomethyldihydrolipoyllysine + Tetrahydrofolate <=> Dihydrolipoylprotein + 5,10-Methylenetetrahydrofolate + Ammonia (R04125, EC 2.1.2.10). Catalysed by glycine cleavage system T protein (aminomethyltransferase): AMT (126049836).
3) Dihydrolipoylprotein => Lipoylprotein. Dihydrolipoylprotein + NAD+ <=> Lipoylprotein + NADH + H+ (R03815, EC 1.8.1.4). Catalysed by dihydrolipoyl dehydrogenase: DLD (126044340).
4) From the substrate of step 2: Glycine + Tetrahydrofolate => Ammonia + 5,10-Methylenetetrahydrofolate. Glycine + Tetrahydrofolate + NAD+ <=> 5,10-Methylenetetrahydrofolate + Ammonia + CO2 + NADH + H+ (R01221, EC 1.4.1.27). Catalysed by glycine cleavage system P protein (glycine dehydrogenase): GLDC; dihydrolipoyl dehydrogenase: DLD; glycine cleavage system T protein (aminomethyltransferase): AMT; glycine cleavage system H protein: GCSH (126041247).

Betaine metabolism, animals, betaine => glycine (module M00974, complete in this genome):
1) Betaine => N,N-Dimethylglycine. Betaine + L-Homocysteine <=> N,N-Dimethylglycine + L-Methionine (R02821, EC 2.1.1.5). Catalysed by betaine-homocysteine S-methyltransferase: 126035668.
2) N,N-Dimethylglycine => Sarcosine. N,N-Dimethylglycine + Tetrahydrofolate + Electron-transferring flavoprotein <=> Sarcosine + 5,10-Methylenetetrahydrofolate + Reduced electron-transferring flavoprotein (R01565, EC 1.5.8.4). Catalysed by dimethylglycine dehydrogenase: DMGDH (126035661).
3) Sarcosine => Glycine. Sarcosine + Tetrahydrofolate + Electron-transferring flavoprotein <=> Glycine + 5,10-Methylenetetrahydrofolate + Reduced electron-transferring flavoprotein (R00611, EC 1.5.8.3). Catalysed by sarcosine dehydrogenase: SARDH (126052419).

Cysteine biosynthesis, homocysteine + serine => cysteine (module M00338, complete in this genome):
1) L-Serine + L-Homocysteine => L-Cystathionine. L-Serine + L-Homocysteine <=> L-Cystathionine + H2O (R01290, EC 4.2.1.22). Catalysed by cystathionine beta-synthase: 126053264, 126053265.
2) L-Cystathionine <=> L-Cysteine. L-Cystathionine + H2O <=> L-Cysteine + Ammonia + 2-Oxobutanoate (R01001, EC 4.4.1.1). Catalysed by cystathionine gamma-lyase: CTH (126041862).

Creatine pathway (module M00047, complete in this genome):
1) L-Arginine => Guanidinoacetate. L-Arginine + Glycine <=> L-Ornithine + Guanidinoacetate (R00565, EC 2.1.4.1). Catalysed by glycine amidinotransferase: GATM (126043731).
2) Guanidinoacetate => Creatine. S-Adenosyl-L-methionine + Guanidinoacetate <=> S-Adenosyl-L-homocysteine + Creatine (R01883, EC 2.1.1.2). Catalysed by guanidinoacetate N-methyltransferase: GAMT (126041566).
3) Creatine => Phosphocreatine. ATP + Creatine <=> ADP + Phosphocreatine (R01881, EC 2.7.3.2). Catalysed by creatine kinase: 126035465, 126035584, CKMT2 (126036512), CKMT1A (126043988), CKB (126050604); creatine kinase M-type: CKM (126036181).
4) Phosphocreatine => Creatinine. Phosphocreatine <=> Creatinine + Orthophosphate (R07420). Non-enzymatic.

Betaine degradation, bacteria, betaine => pyruvate (module M00975, partly present):
1) Betaine => N,N-Dimethylglycine. Reaction R13016.
2) N,N-Dimethylglycine => Sarcosine. Reaction R01565 (DMGDH), as in step 2 of module M00974.
3) Sarcosine => Glycine. Sarcosine + H2O + Oxygen <=> Glycine + Formaldehyde + Hydrogen peroxide (R00610, EC 1.5.3.1). Catalysed by sarcosine oxidase / L-pipecolate oxidase: PIPOX (126039451).
4) Glycine <=> L-Serine. 5,10-Methylenetetrahydrofolate + Glycine + H2O <=> Tetrahydrofolate + L-Serine (R00945, EC 2.1.2.1). Catalysed by glycine hydroxymethyltransferase: SHMT1 (126034237), SHMT2 (126046781).
5) L-Serine => Pyruvate. L-Serine <=> Pyruvate + Ammonia (R00220, EC 4.3.1.17, 4.3.1.19). Catalysed by threonine dehydratase: 126042566; L-serine/L-threonine ammonia-lyase: SDSL (126040715).

Further reactions:
* L-Threonine <=> Glycine. L-Threonine <=> Glycine + Acetaldehyde (R00751, EC 4.1.2.48). Catalysed by threonine aldolase: 126043467.
* Glycine => Glyoxylate. Glycine + H2O + Oxygen <=> Glyoxylate + Ammonia + Hydrogen peroxide (R00366, EC 1.4.3.3). Catalysed by D-amino-acid oxidase: DAO (126041210).
* Glycine <=> Sarcosine. S-Adenosyl-L-methionine + Glycine <=> S-Adenosyl-L-homocysteine + Sarcosine (R00367, EC 2.1.1.20). Catalysed by glycine N-methyltransferase: GNMT (126052632).
* Glycine <=> L-2-Amino-3-oxobutanoic acid. Acetyl-CoA + Glycine <=> CoA + L-2-Amino-3-oxobutanoic acid (R00371, EC 2.3.1.29). Catalysed by glycine C-acetyltransferase: GCAT (126047912).
* Aminoacetone => Methylglyoxal. Aminoacetone + H2O + Oxygen <=> Methylglyoxal + Ammonia + Hydrogen peroxide (R02529, EC 1.4.3.21, 1.4.3.4). Catalysed by monoamine oxidase: 126053168, MAOB (126053169); primary-amine oxidase: AOC3 (126038269).
* Glycine <=> Glyoxylate. Glycine + 2-Oxoglutarate <=> Glyoxylate + L-Glutamate (R00372, EC 2.6.1.44). Catalysed by alanine-glyoxylate transaminase / (R)-3-amino-2-methylpropionate-pyruvate transaminase: AGXT2 (126036528); alanine-glyoxylate transaminase / serine-glyoxylate transaminase / serine-pyruvate transaminase: AGXT (126039527).
* Glycine => 5-Aminolevulinate. Succinyl-CoA + Glycine <=> 5-Aminolevulinate + CoA + CO2 (R00830, EC 2.3.1.37). Catalysed by 5-aminolevulinate synthase: ALAS1 (126049564).
* Glycine <=> L-Allothreonine. L-Allothreonine <=> Glycine + Acetaldehyde (R06171, EC 4.1.2.48). Catalysed by threonine aldolase: 126043467.
* L-Threonine => 2-Oxobutanoate. L-Threonine <=> 2-Oxobutanoate + Ammonia (R00996, EC 4.3.1.19). Catalysed by threonine dehydratase: 126042566; L-serine/L-threonine ammonia-lyase: SDSL.
* L-Threonine => L-2-Amino-3-oxobutanoic acid. L-Threonine + NAD+ <=> L-2-Amino-3-oxobutanoic acid + NADH + H+ (R01465, EC 1.1.1.103). Catalysed by threonine 3-dehydrogenase: 126046592.
* L-Serine <=> Hydroxypyruvate. L-Serine + Pyruvate <=> Hydroxypyruvate + L-Alanine (R00585, EC 2.6.1.51). Catalysed by alanine-glyoxylate transaminase / serine-glyoxylate transaminase / serine-pyruvate transaminase: AGXT.
* L-Serine <=> Glycine. L-Serine + Glyoxylate <=> Hydroxypyruvate + Glycine (R00588, EC 2.6.1.45). Catalysed by alanine-glyoxylate transaminase / serine-glyoxylate transaminase / serine-pyruvate transaminase: AGXT.
* L-Serine <=> D-Serine (R00589, EC 5.1.1.18). Catalysed by serine racemase: SRR (126039918).
* D-Serine <=> Pyruvate. D-Serine <=> Pyruvate + Ammonia (R00221, EC 4.3.1.18). Catalysed by D-serine ammonia-lyase: 126037916.
* L-Serine => L-Cysteine. L-Serine + Hydrogen sulfide <=> L-Cysteine + H2O (R00891, EC 4.2.1.22). Catalysed by cystathionine beta-synthase: 126053264, 126053265.
* D-Glycerate <=> Hydroxypyruvate. D-Glycerate + NAD+ <=> Hydroxypyruvate + NADH + H+ (R01388, EC 1.1.1.81). Catalysed by glyoxylate/hydroxypyruvate reductase: GRHPR (126035688).
* D-Glycerate <=> Hydroxypyruvate. D-Glycerate + NADP+ <=> Hydroxypyruvate + NADPH + H+ (R01392, EC 1.1.1.79, 1.1.1.81). Catalysed by glyoxylate/hydroxypyruvate reductase: GRHPR.
* D-Glycerate => 2-Phospho-D-glycerate. D-Glycerate + ATP <=> 2-Phospho-D-glycerate + ADP (R08572, EC 2.7.1.165). Catalysed by glycerate 2-kinase: GLYCTK (126049566).
* 2-Phospho-D-glycerate <=> 3-Phospho-D-glycerate (R01518, EC 5.4.2.11). Catalysed by 2,3-bisphosphoglycerate-dependent phosphoglycerate mutase: PGAM1 (126043204); bisphosphoglycerate/phosphoglycerate mutase: BPGM (126048074).

Modules complete in this genome:
* Serine biosynthesis, glycerate-3P => serine (M00020)
* Cysteine biosynthesis, homocysteine + serine => cysteine (M00338)
* Creatine pathway (M00047)
* Betaine biosynthesis, choline => betaine (M00555)
* Glycine cleavage system (M00621)
* Betaine metabolism, animals, betaine => glycine (M00974)
